ω- hydroxylation of laurate

Organism: Mimulus guttatus
Source: MguttatusCyc enzyme list, placed on PMN pathways by enzyme name (computationally predicted pathway/genome database)

Identifier: PWY-6468
Pathway class: Unusual Fatty Acid Biosynthesis
Evidence in the reference record: computational

Summary (from the reference record of this pathway):
Omega fatty acids are hypothesized to play a role in cell signaling processes. They also present an alternate route for fatty acid metabolism. Mammalian omega hydroxylases such as the ones in rat and humans have shown to be responsible for the metabolism of arachidonic acid to its omega hydroxy derivatives reviewed here [PMID 11513330]. Fatty acid monooxygenases found in tubers were speculated to play a part in plant defense, as they form suberin. Their role in suberization during wound healing in tubers was demonstrated in studies conducted in 1978 [PMID 16662431], [PMID 710415]. Subsequently omega fatty acid hydroxylases have been demonstrated to play a role in plant defense in the model plant Arabidopsis [PMID 17868380]. Vicia sativa seedlings hydroxylate ω-1 laurate exclusively at the methyl terminus, and this has helped in the development of an experimental system to study the stereochemistry and regioselectivity of fatty acid hydroxylases. A single cytochrome P-450 isoenzyme from Vicia sativa microsomes are able to ω-hydroxylaurate and in-chain unsaturated analogs, and to epoxygenate 11-dodecenoic acid [PMID 1543735]. 11-Dodecynoic acid is a potent and specific inactivator of Vicia sativa [PMID 3341756] and Helianthus tuberosus lauric ω-hydroxylases [PMID 6742847].

Reactions in order:
1. laurate + NADH + dioxygen + H+ => 12-hydroxylaurate + NAD+ + H2O (EC 1.14.13; RXN-11336)
   no enzyme is linked to this step in the database
2. laurate + NADPH + dioxygen + H+ => 11-hydroxydodecanoate + NADP+ + H2O (EC 1.14.13; RXN-11340)
   enzyme: laurate 11-monooxygenase, encoded by Migut.L01745, Migut.L01746, Migut.L01744, Migut.M00485

Genes (4): Migut.L01745, Migut.L01746, Migut.L01744, Migut.M00485
